One subsystem of EMBL GEMs Pectobacterium carotovorum subsp carotovorum PC1, a genome-scale metabolic model of Pectobacterium carotovorum subsp carotovorum PC1: 5 reactions and 3 genes.
The model file names no subsystems; reactions are grouped by the subsystem or pathway that their identifiers have in BiGG, VMH, KEGG or MetaCyc, so a group may be only a fragment of its pathway.

1. Dehydroshikimate dehydratase, EC 4.2.1.118
   3-Dehydroshikimate -> H2O + 3,4-Dihydroxybenzoate  (cytosol)

2. Protocatechuate 3 4 dioxygenase, EC 1.13.11.3
   O2 + 3,4-Dihydroxybenzoate -> 2 H+ + Cis,cis-Butadiene-1,2,4-tricarboxylate  (cytosol)

3. MUCCY kt, EC 5.5.1.2
   H+ + Cis,cis-Butadiene-1,2,4-tricarboxylate -> 4-Carboxymuconolactone  (cytosol)
   Genes: WP_015839753.1

4. 4CMLCL kt, EC 4.1.1.44
   H+ + 4-Carboxymuconolactone -> CO2 + 5-Oxo-4,5-dihydrofuran-2-acetate  (cytosol)
   Genes: WP_012773310.1

5. 3-oxoadipate enol-lactone hydrolase, EC 3.1.1.24
   H2O + 5-Oxo-4,5-dihydrofuran-2-acetate -> H+ + 3-Oxoadipate  (cytosol)
   Genes: WP_043881730.1

Subsystem: Aromatic Compounds Degradation, B Ketoadipate pathway